Set: KEGG_PHOSPHATIDYLINOSITOL_PHOSPHOLIPASE_C,_DELTA
Species: Populus trichocarpa
Database: PlantGSEA
Description: phosphatidylinositol phospholipase C, delta

Genes (5):
Potri.008G068400 Potri.010G188800 Potri.010G188900 Potri.001G252100 Potri.008G068300
